A KEGG organism pathway
Organism: Paenibacillus bovis (Prokaryotes > Bacteria > Bacilli > Paenibacillus)
The steps and any description are KEGG's general ones. This genome's genes are matched to them by orthology.

[Reaction sequence 1 (genes listed for only part of it)]
1. Acetyl-CoA + Oxaloacetate <=> Citrate. Citrate + CoA <=> Acetyl-CoA + H2O + Oxaloacetate (R00351, EC 2.3.3.1). Catalysed by citrate synthase: AR543_09865.
2. Citrate <=> cis-Aconitate. Citrate <=> cis-Aconitate + H2O (R01325, EC 4.2.1.3). Catalysed by aconitate hydratase: AR543_05490.
3. cis-Aconitate <=> Isocitrate. Isocitrate <=> cis-Aconitate + H2O (R01900, EC 4.2.1.3). Catalysed by aconitate hydratase: AR543_05490.
4. Isocitrate => Glyoxylate. Reaction R00479. No gene is listed for this step.
5. Acetyl-CoA + Glyoxylate => (S)-Malate. Reaction R00472 or R00473 then R10612. No gene is listed for this step.
6. (S)-Malate <=> Oxaloacetate. (S)-Malate + NAD+ <=> Oxaloacetate + NADH + H+ (R00342, EC 1.1.1.37). Catalysed by malate dehydrogenase: AR543_09875.

[Further reactions]
2-Phosphoglycolate => Glycolate. 2-Phosphoglycolate + H2O <=> Glycolate + Orthophosphate (R01334, EC 3.1.3.18). Catalysed by phosphoglycolate phosphatase: AR543_15930, AR543_19545, AR543_09795.
Hydrogen peroxide => Oxygen. 2 Hydrogen peroxide <=> Oxygen + 2 H2O (R00009, EC 1.11.1.6). Catalysed by catalase: AR543_01945, AR543_00230, AR543_12435.
Glycine => L-Serine. 5,10-Methylenetetrahydrofolate + Glycine + H2O <=> Tetrahydrofolate + L-Serine (R00945, EC 2.1.2.1). Catalysed by glycine hydroxymethyltransferase: AR543_22705.
Glycine => Ammonia. Glycine + Tetrahydrofolate + NAD+ <=> 5,10-Methylenetetrahydrofolate + Ammonia + CO2 + NADH + H+ (R01221, EC 1.4.1.27). Catalysed by glycine cleavage system P protein (glycine dehydrogenase) subunit 1: AR543_19420; glycine cleavage system P protein (glycine dehydrogenase) subunit 2: AR543_19425; dihydrolipoyl dehydrogenase: AR543_15155, AR543_16860; glycine cleavage system T protein (aminomethyltransferase): AR543_19415; glycine cleavage system H protein: AR543_19410.
Formate <=> CO2. Formate + NAD+ <=> H+ + CO2 + NADH (R00519, EC 1.17.1.9). Catalysed by formate dehydrogenase major subunit: AR543_07280.
L-Glutamate => L-Glutamine. ATP + L-Glutamate + Ammonia <=> ADP + Orthophosphate + L-Glutamine (R00253, EC 6.3.1.2). Catalysed by glutamine synthetase: AR543_09425, AR543_15295.
Hydroxypyruvate <=> 2-Hydroxy-3-oxopropanoate (R01394, EC 5.3.1.22). Catalysed by hydroxypyruvate isomerase: AR543_12585.
D-Glycerate => 2-Phospho-D-glycerate. D-Glycerate + ATP <=> 2-Phospho-D-glycerate + ADP (R08572, EC 2.7.1.165). Catalysed by glycerate 2-kinase: AR543_02260.
Acetate => Acetyl-CoA. ATP + Acetate + CoA <=> AMP + Diphosphate + Acetyl-CoA (R00235, EC 6.2.1.1). Catalysed by acetyl-CoA synthetase: AR543_13335, AR543_12740.
4-Hydroxy-2-oxoglutarate <=> Pyruvate + Glyoxylate (R00470, EC 4.1.3.42). Catalysed by 2-dehydro-3-deoxyphosphogluconate aldolase / (4S)-4-hydroxy-2-oxoglutarate aldolase: AR543_19555.
N-Formylderivatives => Formate. 10-Formyltetrahydrofolate + H2O <=> Formate + Tetrahydrofolate (R00944, EC 3.5.1.10). Catalysed by formyltetrahydrofolate deformylase: AR543_08595.

Name of this pathway: Glyoxylate and dicarboxylate metabolism - Paenibacillus bovis
KEGG pathway pbv00630
Class: Metabolism > Carbohydrate metabolism

[Modules complete in this genome]
Glycine cleavage system (M00621)
